Oxidative phosphorylation - Thauera sinica
KEGG pathway thk00190
Organism: Thauera sinica (Prokaryotes > Bacteria > Betaproteobacteria > Thauera)
Genes are placed on KEGG's reference pathway by orthology. The organism may not use every step.
Class: Metabolism > Energy metabolism

Reactions:
- Succinate + Quinone => Fumarate + Hydroquinone. Quinone + Succinate <=> Hydroquinone + Fumarate (R02164, EC 1.3.5.1). Catalysed by succinate dehydrogenase flavoprotein subunit: sdhA (CCZ27_06440); succinate dehydrogenase iron-sulfur subunit: sdhB (CCZ27_06445); succinate dehydrogenase cytochrome b subunit: sdhC (CCZ27_06430); succinate dehydrogenase membrane anchor subunit: sdhD (CCZ27_06435).
- Ubiquinone + NADH + H+ => Ubiquinol + NAD+. Ubiquinone + NADH + H+ + 4 H+ <=> Ubiquinol + NAD+ + 4 H+ (R11945, EC 7.1.1.2). Catalysed by NADH-quinone oxidoreductase subunit A: CCZ27_10300; NADH-quinone oxidoreductase subunit B: CCZ27_10295; NADH-quinone oxidoreductase subunit C: CCZ27_10290; NADH-quinone oxidoreductase subunit D: CCZ27_10285; NADH-quinone oxidoreductase subunit E: CCZ27_10280; NADH-quinone oxidoreductase subunit F: CCZ27_10275; NADH-quinone oxidoreductase subunit G: CCZ27_10270; NADH-quinone oxidoreductase subunit H: CCZ27_10265; NADH-quinone oxidoreductase subunit I: CCZ27_10260; NADH-quinone oxidoreductase subunit J: CCZ27_10255; NADH-quinone oxidoreductase subunit K: CCZ27_10250; NADH-quinone oxidoreductase subunit L: CCZ27_10245; NADH-quinone oxidoreductase subunit M: CCZ27_10240; NADH-quinone oxidoreductase subunit N: CCZ27_10235.

Other genes on the map:
- CCZ27_15890: FAD-dependent oxidoreductase [K03885; EC 1.6.5.9]
- petA (CCZ27_02380): ubiquinol-cytochrome c reductase iron-sulfur subunit [K00411; EC 7.1.1.8]
- petA (CCZ27_15875): ubiquinol-cytochrome c reductase iron-sulfur subunit [K00411; EC 7.1.1.8]
- petA (CCZ27_18920): ubiquinol-cytochrome c reductase iron-sulfur subunit [K00411; EC 7.1.1.8]
- CCZ27_02385: cytochrome b [K00412]
- CCZ27_02390: cytochrome c1 [K00413]
- CCZ27_01515: protoheme IX farnesyltransferase [K02257; EC 2.5.1.141]
- CCZ27_01490: cytochrome c oxidase subunit 3 [K02276; EC 7.1.1.9]
- CCZ27_03485: cytochrome C oxidase subunit III [K02276; EC 7.1.1.9]
- ctaD (CCZ27_01475): cytochrome c oxidase subunit I [K02274; EC 7.1.1.9]
- coxB (CCZ27_01470): cytochrome c oxidase subunit II [K02275; EC 7.1.1.9]
- CCZ27_01480: cytochrome c oxidase assembly protein [K02258]
- CCZ27_01510: heme A synthase [K02259; EC 1.17.99.9]
- ccoN (CCZ27_12890): cytochrome-c oxidase, cbb3-type subunit I [K00404; EC 7.1.1.9]
- ccoO (CCZ27_12885): cytochrome-c oxidase, cbb3-type subunit II [K00405]
- CCZ27_12880: CcoQ/FixQ family Cbb3-type cytochrome c oxidase assembly chaperone [K00407]
- ccoP (CCZ27_12875): cytochrome-c oxidase, cbb3-type subunit III [K00406]
- CCZ27_03490: cytochrome ubiquinol oxidase subunit I [K00425; EC 7.1.1.7]
- CCZ27_18780: cytochrome d terminal oxidase subunit 1 [K00425; EC 7.1.1.7]
- cydB (CCZ27_03495): cytochrome d ubiquinol oxidase subunit II [K00426; EC 7.1.1.7]
- cydB (CCZ27_18775): cytochrome d ubiquinol oxidase subunit II [K00426; EC 7.1.1.7]
- CCZ27_18770: cytochrome bd-I oxidase subunit CydX [K00424; EC 7.1.1.7]
- CCZ27_22190: cytochrome C' [K08738]
- CCZ27_21140: F0F1 ATP synthase subunit alpha [K02111; EC 7.1.2.2, 7.2.2.1]
- atpD (CCZ27_21150): F0F1 ATP synthase subunit beta [K02112; EC 7.1.2.2, 7.2.2.1]
- CCZ27_21145: F0F1 ATP synthase subunit gamma [K02115]
- CCZ27_21135: F0F1 ATP synthase subunit delta [K02113]
- CCZ27_21155: F0F1 ATP synthase subunit epsilon [K02114]
- CCZ27_21120: F0F1 ATP synthase subunit A [K02108]
- CCZ27_21130: F0F1 ATP synthase subunit B [K02109]
- CCZ27_21125: F0F1 ATP synthase subunit C [K02110]
- CCZ27_12665: inorganic diphosphatase [K01507; EC 3.6.1.1]
- ppk1 (CCZ27_09970): polyphosphate kinase 1 [K00937; EC 2.7.4.1]
- ppk2 (CCZ27_11845): polyphosphate kinase 2 [K22468; EC 2.7.4.34]

Modules complete in this genome:
- Cytochrome c oxidase, cbb3-type (M00156)
- Cytochrome bd ubiquinol oxidase (M00153)
- NADH:quinone oxidoreductase, prokaryotes (M00144)
- Succinate dehydrogenase, prokaryotes (M00149)
- Cytochrome bc1 complex respiratory unit (M00151)
- Cytochrome c oxidase, prokaryotes (M00155)
- F-type ATPase, prokaryotes and chloroplasts (M00157)
